Pathway: O-Antigen nucleotide sugar biosynthesis - Mycolicibacterium chubuense
KEGG pathway mcb00541
Organism: Mycolicibacterium chubuense (Prokaryotes > Bacteria > Actinomycetota > Mycolicibacterium)
Projected from a reference pathway through KEGG orthologs, so not all of it need apply to this organism.
Class: Metabolism > Glycan biosynthesis and metabolism

## dTDP-L-Rha biosynthesis, Glc-1P => dTDP-L-Rha (module M00793, complete in this genome)
(1) D-Glucose 1-phosphate => dTDP-glucose. dTTP + D-Glucose 1-phosphate <=> Diphosphate + dTDP-glucose (R02328, EC 2.7.7.24). Catalysed by glucose-1-phosphate thymidylyltransferase: Mycch_1312.
(2) dTDP-glucose => dTDP-4-oxo-6-deoxy-D-glucose. dTDP-glucose <=> dTDP-4-oxo-6-deoxy-D-glucose + H2O (R06513, EC 4.2.1.46). Catalysed by dTDP-glucose 4,6-dehydratase: Mycch_0991, Mycch_1311.
(3) dTDP-4-oxo-6-deoxy-D-glucose <=> dTDP-4-dehydro-beta-L-rhamnose (R06514, EC 5.1.3.13). Catalysed by dTDP-4-dehydrorhamnose 3,5-epimerase: Mycch_0990; dTDP-4-dehydrorhamnose 3,5-epimerase/reductase: Mycch_1310.
(4) dTDP-4-dehydro-beta-L-rhamnose => dTDP-L-rhamnose. dTDP-L-rhamnose + NADP+ <=> dTDP-4-dehydro-beta-L-rhamnose + NADPH + H+ (R02777, EC 1.1.1.133). Catalysed by dTDP-4-dehydrorhamnose reductase: Mycch_1334; dTDP-4-dehydrorhamnose 3,5-epimerase/reductase: Mycch_1310.

## Further reactions
  UDP-glucose => UDP-glucuronate. UDP-glucose + H2O + 2 NAD+ <=> UDP-glucuronate + 2 NADH + 2 H+ (R00286, EC 1.1.1.22). Catalysed by UDPglucose 6-dehydrogenase: Mycch_0384, Mycch_1304.
  UDP-N-acetyl-alpha-D-glucosamine => UDP-N-acetyl-2-amino-2-deoxy-D-glucuronate. UDP-N-acetyl-alpha-D-glucosamine + 2 NAD+ + H2O <=> UDP-N-acetyl-2-amino-2-deoxy-D-glucuronate + 2 NADH + 2 H+ (R00421, EC 1.1.1.136). Catalysed by UDP-N-acetyl-D-glucosamine dehydrogenase: Mycch_4138, Mycch_4592, Mycch_4609.
  D-Mannose 1-phosphate <=> GDP-mannose. GTP + D-Mannose 1-phosphate <=> Diphosphate + GDP-mannose (R00885, EC 2.7.7.13). Catalysed by mannose-1-phosphate guanylyltransferase: Mycch_1336.
  D-Glucose 1-phosphate <=> UDP-glucose. UTP + D-Glucose 1-phosphate <=> Diphosphate + UDP-glucose (R00289, EC 2.7.7.9). Catalysed by UTP--glucose-1-phosphate uridylyltransferase: Mycch_4226.
  N-Acetyl-alpha-D-glucosamine 1-phosphate => UDP-N-acetyl-alpha-D-glucosamine. UTP + N-Acetyl-alpha-D-glucosamine 1-phosphate <=> Diphosphate + UDP-N-acetyl-alpha-D-glucosamine (R00416, EC 2.7.7.23). Catalysed by bifunctional UDP-N-acetylglucosamine pyrophosphorylase / glucosamine-1-phosphate N-acetyltransferase: Mycch_4181.

## Modules complete in this genome
  dTDP-L-Rha biosynthesis, Glc-1P => dTDP-L-Rha (M00793)
